MapMan bin: Nucleotide metabolism > purines > extracellular ATP > adenosine proton symporter (ENT3)
Species: Brassica napus
Database: MapMan bin assignment (PLAZA 5.0)
Identifier: 6.1.6.3
Parent bin: Nucleotide metabolism > purines > extracellular ATP

Genes assigned to this bin (14):
- A01p30400
- A02p25210
- A09p25620
- A09p25640
- A09p25650
- A09p25690
- C01p38600
- C01p38640
- C02p40040
- C04p27510
- C09p32560
- C09p32570
- C09p32580
- C09p32590
